A KEGG organism pathway
Organism: Pseudorhizobium flavum (Prokaryotes > Bacteria > Alphaproteobacteria > Pseudorhizobium)
The steps and any description are KEGG's general ones. This genome's genes are matched to them by orthology.
Only part of this genome's gene assignments is listed here.

Reaction sequence 1 (genes listed for only part of it):
Step 1: Phenylacetic acid => Phenylacetyl-CoA. ATP + Phenylacetic acid + CoA <=> AMP + Diphosphate + Phenylacetyl-CoA (R02539, EC 6.2.1.30). Catalysed by phenylacetate-CoA ligase: RFYW14_02141.
Step 2: Phenylacetyl-CoA => 2-(1,2-Epoxy-1,2-dihydrophenyl)acetyl-CoA. Phenylacetyl-CoA + Oxygen + NADPH + H+ <=> 2-(1,2-Epoxy-1,2-dihydrophenyl)acetyl-CoA + H2O + NADP+ (R09838, EC 1.14.13.149). Catalysed by ring-1,2-phenylacetyl-CoA epoxidase subunit PaaA: RFYW14_02144, RFYW14_02149; ring-1,2-phenylacetyl-CoA epoxidase subunit PaaC: RFYW14_02147; ring-1,2-phenylacetyl-CoA epoxidase subunit PaaD: RFYW14_02146.
Step 3: 2-(1,2-Epoxy-1,2-dihydrophenyl)acetyl-CoA <=> 2-Oxepin-2(3H)-ylideneacetyl-CoA (R09837, EC 5.3.3.18). Catalysed by 2-(1,2-epoxy-1,2-dihydrophenyl)acetyl-CoA isomerase: RFYW14_02139, RFYW14_04484, RFYW14_04492.
Step 4: 2-Oxepin-2(3H)-ylideneacetyl-CoA => 3-Oxo-5,6-dehydrosuberyl-CoA semialdehyde. 2-Oxepin-2(3H)-ylideneacetyl-CoA + H2O <=> 3-Oxo-5,6-dehydrosuberyl-CoA semialdehyde (R09836, EC 3.3.2.12). Catalysed by oxepin-CoA hydrolase / 3-oxo-5,6-dehydrosuberyl-CoA semialdehyde dehydrogenase: RFYW14_02143.
Step 5: 3-Oxo-5,6-dehydrosuberyl-CoA semialdehyde => 3-Oxo-5,6-dehydrosuberyl-CoA. 3-Oxo-5,6-dehydrosuberyl-CoA semialdehyde + NADP+ + H2O <=> 3-Oxo-5,6-dehydrosuberyl-CoA + NADPH + H+ (R09820, EC 1.2.1.91). Catalysed by oxepin-CoA hydrolase / 3-oxo-5,6-dehydrosuberyl-CoA semialdehyde dehydrogenase: RFYW14_02143.
Step 6: 3-Oxo-5,6-dehydrosuberyl-CoA => 5-Carboxy-2-pentenoyl-CoA. 3-Oxo-5,6-dehydrosuberyl-CoA + CoA <=> 5-Carboxy-2-pentenoyl-CoA + Acetyl-CoA (R09839, EC 2.3.1.223). Catalysed by 2-(1,2-epoxy-1,2-dihydrophenyl)acetyl-CoA isomerase: RFYW14_02139, RFYW14_04484, RFYW14_04492.
Step 7: 5-Carboxy-2-pentenoyl-CoA => (3S)-3-Hydroxyadipyl-CoA. 5-Carboxy-2-pentenoyl-CoA + H2O <=> (3S)-3-Hydroxyadipyl-CoA (R06942, EC 4.2.1.17). Catalysed by enoyl-CoA hydratase: RFYW14_00278.
Step 8: (3S)-3-Hydroxyadipyl-CoA => 3-Oxoadipyl-CoA. (3S)-3-Hydroxyadipyl-CoA + NAD+ <=> 3-Oxoadipyl-CoA + NADH + H+ (R06941, EC 1.1.1.157). Catalysed by 3-hydroxybutyryl-CoA dehydrogenase: RFYW14_03307, RFYW14_04494.
Step 9: 3-Oxoadipyl-CoA => Succinyl-CoA. Reaction R00829.

Further reactions:
trans-Cinnamate => cis-3-(3-Carboxyethenyl)-3,5-cyclohexadiene-1,2-diol. trans-Cinnamate + Oxygen + NADH + H+ <=> cis-3-(3-Carboxyethenyl)-3,5-cyclohexadiene-1,2-diol + NAD+ (R06783, EC 1.14.12.19). Catalysed by 3-phenylpropionate/trans-cinnamate dioxygenase ferredoxin reductase component: RFYW14_01155.
Phenylpropanoate => cis-3-(Carboxy-ethyl)-3,5-cyclo-hexadiene-1,2-diol. Phenylpropanoate + Oxygen + NADH + H+ <=> cis-3-(Carboxy-ethyl)-3,5-cyclo-hexadiene-1,2-diol + NAD+ (R06782, EC 1.14.12.19). Catalysed by 3-phenylpropionate/trans-cinnamate dioxygenase ferredoxin reductase component: RFYW14_01155.
Phenylacetyl-CoA => Phenylacetic acid. Phenylacetyl-CoA + H2O <=> Phenylacetic acid + CoA (R09840, EC 3.1.2.-). Catalysed by acyl-CoA thioesterase: RFYW14_02140.
Phenylpyruvate <=> L-Phenylalanine. L-Phenylalanine + 2-Oxoglutarate <=> Phenylpyruvate + L-Glutamate (R00694, EC 2.6.1.1, 2.6.1.9). Catalysed by aspartate aminotransferase: RFYW14_02344; histidinol-phosphate aminotransferase: RFYW14_01152, RFYW14_03323.
D-Phenylalanine => Phenylpyruvate. D-Phenylalanine + H2O + Quinone <=> Phenylpyruvate + Ammonia + Hydroquinone (R01374, EC 1.4.5.1). Catalysed by D-amino-acid dehydrogenase: RFYW14_04191, RFYW14_04201.
D-Phenylalanine <=> Phenylpyruvate. D-Phenylalanine + 2-Oxoglutarate <=> Phenylpyruvate + D-Glutamate (R01582, EC 2.6.1.21). Catalysed by D-alanine transaminase: RFYW14_01693.

This pathway is Phenylalanine metabolism - Pseudorhizobium flavum.
KEGG pathway rfv00360
Class: Metabolism > Amino acid metabolism
